Oxidative phosphorylation - Legionella longbeachae
KEGG pathway llo00190
Organism: Legionella longbeachae (Prokaryotes > Bacteria > other Gammaproteobacteria > Legionella)
Derived from the reference map by orthology, which does not show that the pathway is active here.
Class: Metabolism > Energy metabolism

[Reactions]
- Succinate + Quinone => Fumarate + Hydroquinone. Quinone + Succinate <=> Hydroquinone + Fumarate (R02164, EC 1.3.5.1). Catalysed by succinate dehydrogenase flavoprotein subunit: sdhA (LLO_0395), sdhA-2 (LLO_0664); succinate dehydrogenase iron-sulfur subunit: sdhB (LLO_0396), sdhB-2 (LLO_0661); succinate dehydrogenase cytochrome b subunit: sdhC (LLO_0393), sdhC-2 (LLO_0662); succinate dehydrogenase membrane anchor subunit: sdhD (LLO_0394), sdhD-2 (LLO_0663).
- Ubiquinone + NADH + H+ => Ubiquinol + NAD+. Ubiquinone + NADH + H+ + 4 H+ <=> Ubiquinol + NAD+ + 4 H+ (R11945, EC 7.1.1.2). Catalysed by NADH-quinone oxidoreductase subunit A: nuoA (LLO_0277); NADH-quinone oxidoreductase subunit B: nuoB (LLO_0278); NADH-quinone oxidoreductase subunit C: nuoC (LLO_0279); NADH-quinone oxidoreductase subunit D: nuoD (LLO_0280); NADH-quinone oxidoreductase subunit E: nuoE (LLO_0281); NADH-quinone oxidoreductase subunit F: nuoF (LLO_0282); NADH-quinone oxidoreductase subunit G: nuoG (LLO_0283); NADH-quinone oxidoreductase subunit H: nuoH (LLO_0284); NADH-quinone oxidoreductase subunit I: nuoI (LLO_0285); NADH-quinone oxidoreductase subunit J: nuoJ (LLO_0286); NADH-quinone oxidoreductase subunit K: nuoK (LLO_0287); NADH-quinone oxidoreductase subunit L: nuoL (LLO_0288); NADH-quinone oxidoreductase subunit M: nuoM (LLO_0289); NADH-quinone oxidoreductase subunit N: nuoN (LLO_0290).

[Other genes on the map]
- ndh (LLO_2303): respiratory NADH dehydrogenase 2/cupric reductase [K03885; EC 1.6.5.9]
- petA (LLO_0347): putative ubiquinol--cytochrome c reductase, iron-sulfur subunit [K00411; EC 7.1.1.8]
- petB (LLO_0348): putative ubiquinol--cytochrome c reductase, cytochrome b [K00412]
- petC (LLO_0349): putative ubiquinol-cytochrome c oxydoreductase, cytochrome c1 [K00413]
- LLO_2813: putative Polyprenyltransferase (cytochrome oxidase assembly factor) [K02257; EC 2.5.1.141]
- coxC (LLO_0154): cytochrome c oxidase, subunit III [K02276; EC 7.1.1.9]
- coxA (LLO_0152): cytochrome c oxidase, subunit I [K02274; EC 7.1.1.9]
- coxB (LLO_0151): cytochrome c oxidase, subunit II [K02275; EC 7.1.1.9]
- ctaG (LLO_0153): cytochrome c oxidase assembly protein [K02258]
- LLO_2814: putative conserved hypothetical proteins, hypothetical cytochrome oxidase assembly protein [K02259; EC 1.17.99.9]
- qxtA (LLO_2120): putative cytochrome d ubiquinol oxidase subunit I [K00425; EC 7.1.1.7]
- cydA (LLO_2593): cytochrome d ubiquinol oxidase subunit I [K00425; EC 7.1.1.7]
- qxtB (LLO_2119): putative cytochrome d ubiquinol oxidase subunit II [K00426; EC 7.1.1.7]
- cydB (LLO_2594): cytochrome d ubiquinol oxidase subunit II [K00426; EC 7.1.1.7]
- atpA (LLO_3421): F1 sector of membrane-bound ATP synthase, alpha subunit [K02111; EC 7.1.2.2, 7.2.2.1]
- atpD (LLO_3419): putative H+-transporting ATP synthase beta chain [K02112; EC 7.1.2.2, 7.2.2.1]
- atpG (LLO_3420): putative H+-transporting ATP synthase chain gamma [K02115]
- atpH (LLO_3422): F1 sector of membrane-bound ATP synthase, delta subunit [K02113]
- atpC (LLO_3418): putative H+-transporting ATP synthase epsilon chain [K02114]
- atpB (LLO_3425): putative H+-transporting ATP synthase chain a [K02108]
- atpF (LLO_3423): putative H+-transporting ATP synthase chain b [K02109]
- atpE (LLO_3424): putative H+-transporting ATP synthase chain c [K02110]
- atpA (LLO_0321): V-type ATP synthase alpha chain 1 (V-type ATPase subunit A 1) [K02117; EC 7.1.2.2, 7.2.2.1]
- atpB (LLO_0315): V-type ATP synthase beta chain (V-type ATPase subunit B) [K02118]
- LLO_0316: putative V-type ATP synthase, subunit d [K02120]
- LLO_0317: putative V-type ATP synthase, subunit i [K02123]
- LLO_0318: putative V-type ATP synthase, subunit k [K02124]
- ppa (LLO_0300): Inorganic pyrophosphatase [K01507; EC 3.6.1.1]
- ppk (LLO_0460): Polyphosphate kinase [K00937; EC 2.7.4.1]

[Modules complete in this genome]
- NADH:quinone oxidoreductase, prokaryotes (M00144)
- Succinate dehydrogenase, prokaryotes (M00149)
- Cytochrome bc1 complex respiratory unit (M00151)
- Cytochrome c oxidase, prokaryotes (M00155)
- F-type ATPase, prokaryotes and chloroplasts (M00157)
